Glycolysis in Brevibacterium iodinum ATCC 49514

Class: Carbohydrate degradation. Proteins placed by automatic annotation (unreviewed entries).

Sub-pathway: D-glyceraldehyde 3-phosphate and glycerone phosphate from D-glucose
Step 2 of 4: glucose-6-phosphate isomerase (EC 5.3.1.9). Genes: pgi (BI49514_00678, A0A2H1I696)
  alpha-D-glucose 6-phosphate = beta-D-fructose 6-phosphate [RHEA:11816]
Step 3 of 4: 6-phosphofructokinase (EC 2.7.1.11). Genes: pfkA (BI49514_02604, A0A2H1K215)
  beta-D-fructose 6-phosphate + ATP = beta-D-fructose 1,6-bisphosphate + ADP + H(+) [RHEA:16109]
Step 4 of 4: fructose-bisphosphate aldolase (EC 4.1.2.13). Genes: BI49514_02895 (A0A2H1KBR5)
  beta-D-fructose 1,6-bisphosphate = D-glyceraldehyde 3-phosphate + dihydroxyacetone phosphate [RHEA:14729]

Sub-pathway: D-glyceraldehyde 3-phosphate from glycerone phosphate
Step 1 of 1: triose-phosphate isomerase (EC 5.3.1.1). Genes: tpiA (BI49514_00680, A0A2H1I6B2)
  D-glyceraldehyde 3-phosphate = dihydroxyacetone phosphate [RHEA:18585]

Sub-pathway: pyruvate from D-glyceraldehyde 3-phosphate
Step 2 of 5: phosphoglycerate kinase (EC 2.7.2.3). Genes: pgk (BI49514_00681, A0A2H1I6C2)
  (2R)-3-phosphoglycerate + ATP = (2R)-3-phospho-glyceroyl phosphate + ADP [RHEA:14801]
Step 3 of 5: phosphoglycerate mutase (2,3-diphosphoglycerate-dependent) (EC 5.4.2.11); phosphoglycerate mutase (2,3-diphosphoglycerate-independent) (EC 5.4.2.12). Genes: gpmA (BI49514_00350, A0A2H1HVF5)
  (2R)-2-phosphoglycerate = (2R)-3-phosphoglycerate [RHEA:15901]
Step 4 of 5: phosphopyruvate hydratase (EC 4.2.1.11). Genes: eno (BI49514_01198, A0A2H1IQ39)
  (2R)-2-phosphoglycerate = phosphoenolpyruvate + H2O [RHEA:10164]
Step 5 of 5: pyruvate kinase (EC 2.7.1.40). Genes: BI49514_00703 (A0A2H1I7B4)
  pyruvate + ATP = phosphoenolpyruvate + ADP + H(+) [RHEA:18157]
